Organism: Cucumis sativus L.
Source: MapMan bin assignment (PLAZA 5.0)

Genes assigned to this bin (4):
CsaV3_2G035360, CsaV3_3G032470, CsaV3_3G032820, CsaV3_6G034190

MapMan bin: Solute transport > carrier-mediated transport > APC superfamily > metal cation transporter (NRAMP)
Identifier: 24.2.3.10
Parent bin: Solute transport > carrier-mediated transport > APC superfamily
